Pathway: Teichoic acid biosynthesis - Methylorubrum extorquens DM4
KEGG pathway mdi00552
Organism: Methylorubrum extorquens DM4 (Prokaryotes > Bacteria > Alphaproteobacteria > Methylorubrum)
Derived from the reference map by orthology, which does not show that the pathway is active here.
Class: Metabolism > Glycan biosynthesis and metabolism

Teichoic acids (TAs) are a class of cell surface glycopolymers found in the cell wall of Gram-positive bacteria. They are anionic polymers consisting of glycerol phosphate (GroP) or ribitol phosphate (RboP) repeat units linked by phosphodiester bonds. There are two types of teichoic acids: wall teichoic acid (WTA), which is attached to peptidoglycan by a disaccharide linkage unit, and lipoteichoic acid (LTA), which is attached to the plasma membrane by the Glc-DAG anchor. The repat units of both WTA and LTA may further be modified by glycosyl residues and/or D-alanine esters, generating structural variations.

[Reactions]
di-trans,poly-cis-Undecaprenyl diphosphate => di-trans,poly-cis-Undecaprenyl phosphate. di-trans,poly-cis-Undecaprenyl diphosphate + H2O <=> di-trans,poly-cis-Undecaprenyl phosphate + Orthophosphate (R05627, EC 3.6.1.27). Catalysed by undecaprenyl-diphosphatase: bacA (METDI3169).
N-Acetyl-alpha-D-glucosaminyl-diphospho-ditrans,octacis-undecaprenol + UDP-N-acetyl-D-mannosamine => N-Acetyl-beta-D-mannosaminyl-(1->4)-N-acetyl-alpha-D-glucosaminyl-diphospho-ditrans,octacis-undecaprenol. UDP-N-acetyl-D-mannosamine + N-Acetyl-alpha-D-glucosaminyl-diphospho-ditrans,octacis-undecaprenol <=> N-Acetyl-beta-D-mannosaminyl-(1->4)-N-acetyl-alpha-D-glucosaminyl-diphospho-ditrans,octacis-undecaprenol + UDP (R06129, EC 2.4.1.187). Catalysed by N-acetylglucosaminyldiphosphoundecaprenol N-acetyl-beta-D-mannosaminyltransferase: METDI5126, METDI5673.

[Compounds on the reference map, across all species]
UDP-N-acetyl-alpha-D-glucosamine; Choline; D-Alanine; CDP-choline; Phosphatidylglycerol; CDP-glycerol; Choline phosphate; 1,2-Diacyl-sn-glycerol; CDP-ribitol; di-trans,poly-cis-Undecaprenyl diphosphate; UDP-2-acetamido-4-dehydro-2,6-dideoxyglucose; di-trans,poly-cis-Undecaprenyl phosphate; N-Acetyl-beta-D-mannosaminyl-(1->4)-N-acetyl-alpha-D-glucosaminyl-diphospho-ditrans,octacis-undecaprenol; UDP-D-glucose; UDP-D-galactose; UDP-N-acetyl-D-glucosamine; UDP-N-acetyl-D-galactosamine; UDP-N-acetyl-D-mannosamine; beta-GlcNAc-P-undecaprenol; N-Acetyl-alpha-D-glucosaminyl-diphospho-ditrans,octacis-undecaprenol; 4-O-[(2R)-1-Glycerophospho]-N-acetyl-beta-D-mannosaminyl-(1->4)-N-acetyl-alpha-D-glucosaminyl-diphospho-ditrans,octacis-undecaprenol; PolyGroP-WTA; alpha-Glycosylated WTA; Und-PP-GlcNAc-ManNAc-GroP-RboP; PolyRboP-WTA; beta-Glycosylated WTA; (Ala)1 (Glc)1 (GlcNAc)1 (Gro)1 (ManNAc)1 (Rib-ol)2 (*)1 (P)3 (PP-Und)1; (GlcNAc)1 (Gro)2 (ManNAc)1 (P)2 (PP-Und)1; (GlcNAc)1 (Gro)2 (ManNAc)1 (Rib-ol)1 (*)1 (P)3 (PP-Und)1; alpha-O-GlcNAcylated WTA; (Ala)1 (GlcNAc)2 (Gro)2 (ManNAc)1 (Rib-ol)1 (*)1 (P)3 (PP-Und)1; beta-O-GlcNAcylated WTA; (Ala)1 (GlcNAc)2 (Gro)2 (ManNAc)1 (Rib-ol)1 (*)1 (P)3 (PP-Und)1; (GlcNAc)2 (Gro)2 (ManNAc)1 (Rib-ol)1 (*)1 (P)3 (PP-Und)1; (Ala)1 (GlcNAc)2 (Gro)2 (ManNAc)1 (Rib-ol)1 (*)1 (P)3 (PP-Und)1; (Ala)1 (Glc)1 (GlcNAc)1 (Gro)2 (ManNAc)1 (*)1 (P)2 (PP-Und)1; beta-Glc-DAG; Glc2-DAG; GroP-Glc2DAG; Polyglycerolphosphate lipoteichoic acid; (DAG)1 (Glc)2 (GlcNAc)1 (Gro)2 (*)1 (P)2; (Ala)1 (DAG)1 (Glc)2 (GlcNAc)1 (Gro)2 (*)1 (P)2; alpha-Glc-DAG; GalGlc-DAG; GroP-Gal-Glc-DAG; Polyglycerolphosphate lipoteichoic acid; Und-P-Gal; (DAG)1 (Gal)2 (Glc)1 (Gro)2 (*)1 (P)2; (Ala)1 (DAG)1 (Gal)2 (Glc)1 (Gro)2 (*)1 (P)2; UDP-AATGal; (FucNAc4N)1 (PP-Und)1; (FucNAc4N)1 (Glc)1 (PP-Und)1; (FucNAc4N)1 (Glc)1 (Rib-ol)1 (P)1 (PP-Und)1; (FucNAc4N)1 (GalNAc)1 (Glc)1 (Rib-ol)1 (P)1 (PP-Und)1; (FucNAc4N)1 (GalNAc)2 (Glc)1 (Rib-ol)1 (P)1 (PP-Und)1; (Cho)1 (FucNAc4N)1 (GalNAc)2 (Glc)1 (Rib-ol)1 (P)2 (PP-Und)1; (Cho)2 (FucNAc4N)1 (GalNAc)2 (Glc)1 (Rib-ol)1 (P)3 (PP-Und)1; (Cho)4 (FucNAc4N)2 (GalNAc)4 (Glc)2 (Rib-ol)2 (*)1 (P)6 (PP-Und)1; (Cho)4 (DAG)1 (FucNAc4N)2 (GalNAc)4 (Glc)3 (Rib-ol)2 (*)1 (P)6

[Related pathways]
Glycerolipid metabolism; Terpenoid backbone biosynthesis
